# Ndufa9
Organism: Rattus norvegicus (translated from human by orthology)
Evidence: text mining, prediction, high-throughput screens or automatic expansion of pathway diagrams; not curated as such by hand
Identifier: A0A8I6A3W0

Text-mined or predicted regulation:
Transcription factors without a cited paper, each regulates transcription of Ndufa9: Ets1, Gata2, Hnf4a [PAZAR, DoRothEA confidence D]; Yy1 [ENCODE-proximal]